# Protein biosynthesis > organelle machinery > mitochondrial ribosome > large ribosomal subunit proteome > component mtRPL11

Organism: Medicago truncatula
Source: MapMan bin assignment (PLAZA 5.0)

Genes assigned to this bin (1):
- Medtr1g060610

Identifier: 17.7.1.1.11
Parent bin: Protein biosynthesis > organelle machinery > mitochondrial ribosome > large ribosomal subunit proteome
